D-Glutamine and D-glutamate metabolism in Brucella abortus (strain 2308)
Subsystem of Path2Models BMID000000141709, a genome-scale metabolic model of Brucella abortus (strain 2308). It holds 7 reactions and 25 genes.
The model assigns no subsystems; reactions are grouped by the KEGG pathway of their KEGG reaction, so a group may be only a fragment of its pathway. Arrows are two-way because the pipeline did not curate directions.

reaction | equation | compartment | EC | gene rule | PMID
L-Glutamine amidohydrolase | H2O + L-glutamine zwitterion <=> NH4(+) + L-glutamate | intracellular | 1.4.1.13, 1.4.7.1, 3.5.1.2, 3.5.1.38, 4.3.3.6, 6.3.5.4, 6.3.5.5 | BAB2_0863 or BAB1_1023 or BAB2_0471 or BAB2_0507 or MetaCyc_GJOQ_2296_MONOMER or MetaCyc_GJOQ_2297_MONOMER or MetaCyc_GJOQ_3115_MONOMER or MetaCyc_GJOQ_168_MONOMER or MetaCyc_GJOQ_321_MONOMER or MetaCyc_GJOQ_1535_MONOMER or MetaCyc_GJOQ_1541_MONOMER | -
L-glutamate:NAD+ oxidoreductase (deaminating) | H2O + NAD(+) + L-glutamate <=> H(+) + NADH(2-) + NH4(+) + 2-oxoglutarate | intracellular | 1.4.1.2, 1.4.1.3, 1.4.1.4 | BAB1_1827 or BAB1_0228 or BAB1_0314 or BAB1_1514 or BAB2_0053 or BAB2_0054 or MetaCyc_GJOQ_1871_MONOMER | -
L-Glutamate:NADP+ oxidoreductase (deaminating) | H2O + NADP(+) + L-glutamate <=> H(+) + NH4(+) + 2-oxoglutarate + NADPH | intracellular | 1.4.1.13, 1.4.1.2, 1.4.1.3, 1.4.1.4 | BAB1_0228 or BAB1_0314 or BAB1_1514 or BAB1_1827 or BAB2_0053 or BAB2_0054 or MetaCyc_GJOQ_2296_MONOMER or MetaCyc_GJOQ_2297_MONOMER or MetaCyc_GJOQ_232_MONOMER or MetaCyc_GJOQ_321_MONOMER | -
D-Glutamine amidohydrolase | NH4(+) + D-glutamate <=> D-glutamine + H2O | intracellular | 3.5.1.2, 3.5.1.35, 3.5.1.38 | BAB2_0863 | -
glutamate racemase | L-glutamate <=> D-glutamate | intracellular | 5.1.1.3 | BAB1_1217 or MetaCyc_GJOQ_1239_MONOMER | -
UDP-N-acetylmuramoyl-L-alanine:D-glutamate ligase(ADP-forming) | H(+) + ADP + phosphate + UDP-N-acetylmuramoyl-L-alanyl-D-glutamate(4-) <=> UDP-N-acetylmuramoyl-L-alaninate(3-) + ATP + D-glutamate | intracellular | 6.3.2.9 | BAB1_1452 or MetaCyc_GJOQ_1483_MONOMER | -
UDP-N-acetylmuramate:L-alanine ligase (ADP-forming) | H(+) + UDP-N-acetylmuramoyl-L-alaninate(3-) + ADP + phosphate <=> ATP + L-alanine zwitterion + UDP-N-acetyl-alpha-D-muramate | intracellular | 6.3.2.8 | BAB1_1449 or MetaCyc_GJOQ_1480_MONOMER | -